Organism: Phaeomoniella chlamydospora. Proteins placed by automatic annotation (unreviewed entries).

Sub-pathway: D-xylulose 5-phosphate from L-arabinose (fungal route)
Step 4 of 5: D-xylulose reductase (EC 1.1.1.9). Genes: UCRPC4_g03959 (A0A0G2GB62)
  xylitol + NAD(+) = D-xylulose + NADH + H(+) [RHEA:20433]
Step 4 of 5: D-xylulose reductase (EC 1.1.1.9); L-arabinitol 4-dehydrogenase (EC 1.1.1.12). Genes: UCRPC4_g03087 (A0A0G2EKQ9)
  xylitol + NAD(+) = D-xylulose + NADH + H(+) [RHEA:20433]
  L-arabinitol + NAD(+) = L-xylulose + NADH + H(+) [RHEA:16381]

Pathway: L-arabinose degradation via L-arabinitol (carbohydrate degradation) in Phaeomoniella chlamydospora.
